One subsystem of EMBL GEMs Anaerorhabdus furcosa ATCC 25662, a genome-scale metabolic model of Anaerorhabdus furcosa ATCC 25662: 5 reactions and 3 genes.
The model file names no subsystems; reactions are grouped by the subsystem or pathway that their identifiers have in BiGG, VMH, KEGG or MetaCyc, so a group may be only a fragment of its pathway.

- FADH2 + Menaquinone 8 → FAD + Menaquinol 8 in the cytosol. Menaquinone:FAD oxidoreductase, no gene assigned.
- 2 Fe3+ [extracellular space] + Ubiquinol [cytosol] → 2 Fe2+ [extracellular space] + 2 H+ [extracellular space] + Ubiquinone [cytosol]. Quinon:iron(III) oxidoreductase, no gene assigned.
- 3 H+ [cytosol] + NADH [cytosol] + Ubiquinone [cytosol] → NAD+ [cytosol] + 2 H+ [extracellular space] + Ubiquinol [cytosol]. NADH dehydrogenase, encoded by WP_078712436.1.
- 3 H+ + NADH + Ferredoxin (reduced form 4:2) → 2 H2 + NAD+ + Ferredoxin (oxidized form 4:2) in the cytosol. Ferredoxin NADH linked hydrogenase, encoded by WP_078712435.1 and WP_078712436.1 and WP_078712444.1.
- 2 H2 + NADP+ + Ferredoxin (oxidized form 4:2) ⇌ 3 H+ + NADPH + Ferredoxin (reduced form 4:2) in the cytosol. Ferredoxin NADPH linked hydrogenase, encoded by WP_078712435.1 and WP_078712436.1 and WP_078712444.1.

Genes: WP_078712435.1, WP_078712436.1, WP_078712444.1

Subsystem: Energy Metabolism